Pathway: Lysine degradation - Kaistella daneshvariae
KEGG pathway kda00310
Organism: Kaistella daneshvariae (Prokaryotes > Bacteria > Bacteroidota > Kaistella)
Derived from the reference map by orthology, which does not show that the pathway is active here.
Only part of this genome's gene assignments is listed here.
Class: Metabolism > Amino acid metabolism

## Reactions
- 5-Oxopentanoate <=> Glutarate. 5-Oxopentanoate + NAD+ + H2O <=> Glutarate + NADH + H+ (R02401, EC 1.2.1.20). Catalysed by succinate-semialdehyde dehydrogenase / glutarate-semialdehyde dehydrogenase: EIB71_07375.
- Glutaryl-CoA => Crotonoyl-CoA. Glutaryl-CoA + Electron-transferring flavoprotein <=> Crotonoyl-CoA + Reduced electron-transferring flavoprotein + CO2 (R02488, EC 1.3.8.6). Catalysed by glutaryl-CoA dehydrogenase: EIB71_10185.
- Acetoacetyl-CoA => Acetyl-CoA. 2 Acetyl-CoA <=> CoA + Acetoacetyl-CoA (R00238, EC 2.3.1.9). Catalysed by acetyl-CoA C-acetyltransferase: EIB71_11150.
- L-2-Aminoadipate 6-semialdehyde <=> L-2-Aminoadipate (R13037). Catalysed by L-aminoadipate-semialdehyde dehydrogenase: EIB71_08975.
- [Dihydrolipoyllysine-residue succinyltransferase] S-glutaryldihydrolipoyllysine => Glutaryl-CoA. Glutaryl-CoA + Enzyme N6-(dihydrolipoyl)lysine <=> CoA + [Dihydrolipoyllysine-residue succinyltransferase] S-glutaryldihydrolipoyllysine (R02571, EC 2.3.1.61). Catalysed by 2-oxoglutarate dehydrogenase E2 component (dihydrolipoamide succinyltransferase): odhB (EIB71_00585), EIB71_09600.
- Enzyme N6-(dihydrolipoyl)lysine => Enzyme N6-(lipoyl)lysine. Enzyme N6-(dihydrolipoyl)lysine + NAD+ <=> Enzyme N6-(lipoyl)lysine + NADH + H+ (R07618, EC 1.8.1.4). Catalysed by dihydrolipoyl dehydrogenase: lpdA (EIB71_09000), lpdA (EIB71_10835).
- 4-Trimethylammoniobutanal => 4-Trimethylammoniobutanoate. 4-Trimethylammoniobutanal + NAD+ + H2O <=> 4-Trimethylammoniobutanoate + NADH + H+ (R03283, EC 1.2.1.3). Catalysed by aldehyde dehydrogenase (NAD+): EIB71_00550, EIB71_01910.
